Sesquiterpenoid and triterpenoid biosynthesis - Anaeromyxobacter paludicola
KEGG pathway apau00909
Organism: Anaeromyxobacter paludicola (Prokaryotes > Bacteria > Myxococcota > Anaeromyxobacter)
Genes are placed on KEGG's reference pathway by orthology. The organism may not use every step.
Class: Metabolism > Metabolism of terpenoids and polyketides

Sesquiterpenoids (C15 terpenoids) are a group of terpenoids consisting of three isoprene units. They are derive from farnesyl diphosphate (FPP) and can be cyclized to produce various skeletal structures. Sesquiterpenoid biosynthesis begins with the loss of diphosphate from FPP under the action of sesquiterpene synthesis enzymes, generating an allylic cation that is highly susceptible to intramolecular attacks. Cyclization of the farnesyl cation may take place onto either of the remaining double bonds with the result that 6-, 10-, or 11-membered rings may be formed. Many sesquiterpenoids have been isolated from plants, fungi, marine organisms, and Streptomyces species. This map shows a few examples of acyclic and cyclic sesquiterpenoids.

Reactions:
Squalene <=> Diploptene (R07322, EC 5.4.99.17). Catalysed by squalene-hopene/tetraprenyl-beta-curcumene cyclase: shc (AMPC_20760).
Squalene => Diplopterol. Squalene + H2O <=> Diplopterol (R07323, EC 4.2.1.129). Catalysed by squalene-hopene/tetraprenyl-beta-curcumene cyclase: shc.
